Organism: Oryza alta
Source: MapMan bin assignment (PLAZA 5.0)

Genes assigned to this bin (2):
- GWHGAZTO016903
- GWHGAZTO068643

MapMan bin: Cell wall organisation > lignin > monolignol biosynthesis > cinnamyl-alcohol dehydrogenase
Identifier: 21.6.1.8
Parent bin: Cell wall organisation > lignin > monolignol biosynthesis
